Secondary metabolism > terpenoids > carotenoid biosynthesis > apocarotenoids > class-CCD1 carotenoid cleavage dioxygenase
Eucalyptus grandis, MapMan bin assignment (PLAZA 5.0)

Identifier: 9.1.6.3.1
Parent bin: Secondary metabolism > terpenoids > carotenoid biosynthesis > apocarotenoids

Genes assigned to this bin (2):
- LOC104454639 (carotenoid 9,10(9',10')-cleavage dioxygenase 1)
- LOC104454652 (carotenoid 9,10(9',10')-cleavage dioxygenase 1)
